Nucleotide metabolism > purines > ribonucleotide (RN) anabolism
Avicennia marina, MapMan bin assignment (PLAZA 5.0)

Identifier: 6.1.1
Parent bin: Nucleotide metabolism > purines
Child terms with annotated genes: Nucleotide metabolism > purines > ribonucleotide (RN) anabolism > phosphoribosyldiphosphate 5-amidotransferase (2); Nucleotide metabolism > purines > ribonucleotide (RN) anabolism > glycinamide RN synthetase (GARS) (2); Nucleotide metabolism > purines > ribonucleotide (RN) anabolism > glycinamide RN transformylase (1); Nucleotide metabolism > purines > ribonucleotide (RN) anabolism > formylglycinamidine RN synthase (2); Nucleotide metabolism > purines > ribonucleotide (RN) anabolism > aminoimidazole RN synthase (1); Nucleotide metabolism > purines > ribonucleotide (RN) anabolism > aminoimidazole RN carboxylase (2); Nucleotide metabolism > purines > ribonucleotide (RN) anabolism > N-succinyl 5-aminoimidazole-4-carboxamide RN synthase (1); Nucleotide metabolism > purines > ribonucleotide (RN) anabolism > bifunctional 5-aminoimidazole-4-carboxamide RN transformylase and IMP cyclohydrolase (1)

Nucleotide metabolism > purines > ribonucleotide (RN) anabolism > phosphoribosyldiphosphate 5-amidotransferase (2):
MSTRG.20022, MSTRG.16876

Nucleotide metabolism > purines > ribonucleotide (RN) anabolism > glycinamide RN synthetase (GARS) (2):
- MSTRG.27866
- MSTRG.5204

Nucleotide metabolism > purines > ribonucleotide (RN) anabolism > glycinamide RN transformylase (1):
- MSTRG.16020

Nucleotide metabolism > purines > ribonucleotide (RN) anabolism > formylglycinamidine RN synthase (2):
MSTRG.269, MSTRG.8270

Nucleotide metabolism > purines > ribonucleotide (RN) anabolism > aminoimidazole RN synthase (1):
- MSTRG.7527

Nucleotide metabolism > purines > ribonucleotide (RN) anabolism > aminoimidazole RN carboxylase (2):
MSTRG.25019 MSTRG.927

Nucleotide metabolism > purines > ribonucleotide (RN) anabolism > N-succinyl 5-aminoimidazole-4-carboxamide RN synthase (1):
- MSTRG.16368

Nucleotide metabolism > purines > ribonucleotide (RN) anabolism > bifunctional 5-aminoimidazole-4-carboxamide RN transformylase and IMP cyclohydrolase (1):
MSTRG.16470
